Pathway: African trypanosomiasis - Arvicanthis niloticus (African grass rat)
KEGG pathway anu05143
Organism: Arvicanthis niloticus (African grass rat) (Eukaryotes > Animals > Mammals > Rodents)
Derived from the reference map by orthology, which does not show that the pathway is active here.
Class: Human Diseases > Infectious disease: parasitic

Trypanosoma brucei, the parasite responsible for African trypanosomiasis (sleeping sickness), are spread by the tsetse fly in sub-Saharan Africa. The parasites are able to pass through the blood-brain barrier and cause neurological damage by inducing cytokines like TNF alpha, IFN gamma, and IL1. These cytokines and other metabolites such as nitric oxide and somnogenic prostaglandin D2 disturb circadian rhythms in patients with African trypanosomiasis.

[Interactions and regulation (reference wiring, genes placed by orthology)]
  Tnf induces expression of Vcam1, Sele/117716615 [SELE] and Icam1.
  Faslg activates Fas by binding.
  Tlr9 activates Myd88.
  Thop1 inhibits Kng1/117718001 [KNG].
  Ifng induces expression of Icam1 and Ido2/Ido1.
  F2rl1 activates Gnaq.
  Gnaq indirectly activates Plcb4 group (Plcb4, Plcb1, Plcb2, Plcb3).
  Plcb4 group indirectly activates Prkca/Prkcb/Prkcg via Calcium cation.

[Genes]
  Ido2 (117721718): indoleamine 2,3-dioxygenase 2 isoform X2 [K00463; EC 1.13.11.52]
  Ido1 (117721974): indoleamine 2,3-dioxygenase 1 [K00463; EC 1.13.11.52]
  Thop1 (143435806): thimet oligopeptidase [K01392; EC 3.4.24.15]
  Prkca (117709948): protein kinase C alpha type isoform X1 [K02677; EC 2.7.11.13]
  Tnf (117724681): tumor necrosis factor isoform X1 [K03156]
  Kng1 (117717902): kininogen-1 isoform X1 [K03898]
  117718001: LOW QUALITY PROTEIN: kininogen-1-like [K03898]
  F2rl1 (117700351): proteinase-activated receptor 2 [K04234]
  F2rl1 (143440411): proteinase-activated receptor 2 [K04234]
  Faslg (117716367): tumor necrosis factor ligand superfamily member 6 isoform X1 [K04389]
  Fas (117700780): tumor necrosis factor receptor superfamily member 6 isoform X1 [K04390]
  Il1b (117704054): interleukin-1 beta isoform X1 [K04519]
  Gnaq (117705469): guanine nucleotide-binding protein G(q) subunit alpha [K04634]
  Ifng (117696651): interferon gamma [K04687]
  Ifng (143435727): interferon gamma [K04687]
  Myd88 (117693388): myeloid differentiation primary response protein MyD88 [K04729]
  Il6 (117720807): interleukin-6 [K05405]
  Il12a (117707571): interleukin-12 subunit alpha [K05406]
  Il12b (117711474): interleukin-12 subunit beta [K05425]
  Il10 (117716509): interleukin 10 [K05443]
  Plcb4 (117703017): 1-phosphatidylinositol 4,5-bisphosphate phosphodiesterase beta-4 isoform X8 [K05858; EC 3.1.4.11]
  Plcb1 (117703351): LOW QUALITY PROTEIN: 1-phosphatidylinositol 4,5-bisphosphate phosphodiesterase beta-1 [K05858; EC 3.1.4.11]
  Plcb2 (117703529): 1-phosphatidylinositol 4,5-bisphosphate phosphodiesterase beta-2 isoform X2 [K05858; EC 3.1.4.11]
  Plcb3 (117712005): 1-phosphatidylinositol 4,5-bisphosphate phosphodiesterase beta-3 isoform X1 [K05858; EC 3.1.4.11]
  Lama4 (117724440): laminin subunit alpha-4 [K06241]
  Icam1 (117714210): intercellular adhesion molecule 1 [K06490]
  Sele (117716481): E-selectin [K06494]
  117716615: E-selectin-like [K06494]
  Vcam1 (117707792): vascular cell adhesion protein 1 [K06527]
  Apoa1 (117699369): apolipoprotein A-I [K08757]
  Tlr9 (117693706): toll-like receptor 9 [K10161]
  Nppa (117709285): natriuretic peptide A [K12334]
  117711780: hemoglobin subunit alpha [K13822]
  117712810: hemoglobin subunit beta-like [K13823]
  117720110: hemoglobin subunit beta-1 [K13823]
  117723833: hemoglobin subunit beta-1-like [K13823]
  Prkcb (117717067): protein kinase C beta type isoform X1 [K19662; EC 2.7.11.13]
  Prkcg (117701003): protein kinase C gamma type isoform X1 [K19663; EC 2.7.11.13]
  Prkcg (143440904): protein kinase C gamma type [K19663; EC 2.7.11.13]
